phenolic malonylglucosides biosynthesis

Organism: Eutrema salsugineum
Source: EsalsugineumCyc enzyme list, placed on PMN pathways by enzyme name (computationally predicted pathway/genome database)

Reactions in order:
1. 2-naphthol + UDP-α-D-glucose => 2-naphthol glucoside + UDP + H+ (EC 2.4.1.35; RXN-12696)
   no enzyme is linked to this step in the database
2. 2-naphthol glucoside + malonyl-CoA => 2-naphthol 6'-O-malonylglucoside + coenzyme A (EC 2.3.1; RXN-12695)
   enzyme: 2-naphthol glucoside glucoside 6'-O malonyltransferase, encoded by THHALV10000635M.G, THHALV10004175M.G, THHALV10018583M.G
3. 1-naphthol + UDP-α-D-glucose => 1-naphthol glucoside + UDP + H+ (EC 2.4.1.35; RXN-12698)
   no enzyme is linked to this step in the database
4. 1-naphthol glucoside + malonyl-CoA => 1-naphthol 6'-O-malonylglucoside + coenzyme A (EC 2.3.1; RXN-12697)
   enzyme: 1-naphthol glucoside glucoside 6'-O malonyltransferase, encoded by THHALV10000635M.G, THHALV10004175M.G, THHALV10018583M.G
5. 4-methylumbelliferyl glucoside + malonyl-CoA => 4-methylumbelliferone 6'-O-malonylglucoside + coenzyme A (EC 2.3.1; RXN-12699)
   enzyme: 4-methylumbelliferyl glucoside 6'-O malonyltransferase, encoded by THHALV10000635M.G, THHALV10004175M.G, THHALV10018583M.G

Genes (3): THHALV10000635M.G, THHALV10004175M.G, THHALV10018583M.G

Identifier: PWY-6930
Pathway class: Aromatic Compound Biosynthesis; Metabolic Clusters
Evidence in the reference record: experimental
References: PMID 15860007, 20626660

Summary (from the reference record of this pathway):
General Background Plants must confront many different dangerous xenobiotic compounds in their environments. Often, plant enzymes modify these compounds to change their reactivity and/or subcellular localization in order to render them less toxic [PMID 20626660]. Glycosylation, glutathione conjugation, sulfonylation, and other modifications have been observed in many plant species and their role in detoxification has been compared to xenobiotic modifications that take place in the liver [PMID 7894495]. Sometimes, multiple modifications may be introduced sequentially, such as the glycosylation followed by malonylation depicted in this pathway [PMID 6303788, 1832837, 20626660, 11598135]. About This Pathway Naphthols are phenolic xenobiotic compounds that may be encountered in the soil by plants. Studies on tobacco cultured cells indicate that naphthols are harmful. Not surprisingly, tobacco, as well as several other plant species, including Arabidopsis thaliana, Medicago truncatula, and Oryza sativa (rice) modify naphthols forming compounds such as 2-naphthol 6'-O-malonylglucoside [PMID 15860007, 20626660]. In this pathway, glucosyl moieties are first introduced by glucosyltransferases. When plants are grown in liquid media, glucosylated naphthols are excreted into the solution by some plant species, including Arabidopsis and tobacco [PMID 20626660]. However, malonyltransferases, such as two enzymes identified in Arabidopsis (PMaT1 and PMaT2) and one in tobacco can further modify the glucosylated naphthols to produce malonylated glucosides. In contrast to the glucosides, these doubly modified compounds appear to be retained within plants, presumably within the vacuole [PMID 20626660]. The compounds present in this pathway represent a subset of the products that can be formed by PMaT1 and PMaT2 in vitro. Further work will be required to understand the biologically relevant substrates of these enzymes and to gain a better understanding of how both glycosylation and subsequent malonylation of compounds contribute to plant defense against both xenobiotics and endogenously produced harmful compounds [PMID 20626660].
